Anaplerotic Reactions in Euryhalocaulis caribicus JL2009
Subsystem of EMBL GEMs Euryhalocaulis caribicus JL2009, a genome-scale metabolic model of Euryhalocaulis caribicus JL2009. It holds 6 reactions and 8 genes.
The model file names no subsystems; reactions are grouped by the subsystem or pathway that their identifiers have in BiGG, VMH, KEGG or MetaCyc, so a group may be only a fragment of its pathway.

- Isocitrate -> Glyoxylate + Succinate in the cytosol. Isocitrate lyase (EC 4.1.3.1), encoded by WP_022696577.1.
- Acetyl-CoA + Glyoxylate + H2O -> CoA + H+ + L-Malate in the cytosol. Malate synthase (EC 2.3.3.9), encoded by WP_022696576.1.
- L-Malate + NADP+ -> CO2 + NADPH + Pyruvate in the cytosol. Malic enzyme (NADP) (EC 1.1.1.40), encoded by WP_022696718.1 or WP_022697730.1.
- H2O + Diphosphate -> H+ + 2 Phosphate in the cytosol. Inorganic diphosphatase (EC 3.6.1.1), encoded by WP_022698226.1 or WP_022698926.1 or WP_027068596.1.
- H2O + Inorganic triphosphate -> H+ + Phosphate + Diphosphate in the cytosol. Inorganic triphosphatase (EC 3.6.1.25), encoded by WP_022698926.1 or WP_027068596.1.
- ATP + Oxaloacetate -> ADP + CO2 + Phosphoenolpyruvate in the cytosol. Phosphoenolpyruvate carboxykinase (EC 4.1.1.49), encoded by WP_022697276.1.

Genes: WP_022696577.1, WP_022696576.1, WP_022696718.1, WP_022697730.1, WP_022698226.1, WP_022698926.1, WP_027068596.1, WP_022697276.1